Lysine metabolism in Clostridiales incertae sedis nov ERR2221388
Subsystem of AGORA2 Clostridiales incertae sedis nov ERR2221388, a genome-scale metabolic model of Clostridiales incertae sedis nov ERR2221388, version 2.01. It holds 10 reactions and 11 genes.

reaction | equation | compartment | EC | gene rule | PMID
ACEDIPIT: Acetyl-L,L-diaminopimelate aminotransferase | 2-Oxoglutarate + N6-Acetyl-LL-2,6-diaminoheptanedioate <=> N Acetyl L 2 amino 6 oxopimelate + L-glutamate | cytosol | 2.6.1.- | - | -
DAPDAi: N-acetyl-L,L-diaminopimelate deacetylase irreversible | H2O + N6-Acetyl-LL-2,6-diaminoheptanedioate => LL-2,6-Diaminoheptanedioate + Acetate | cytosol | - | Clostridiales_incertae_sedis_nov_ERR2221388.RAST.CDS.2917 or Clostridiales_incertae_sedis_nov_ERR2221388.RAST.CDS.3717 | -
DAPE: diaminopimelate epimerase | LL-2,6-Diaminoheptanedioate <=> meso-2,6-Diaminoheptanedioate | cytosol | 5.1.1.7 | Clostridiales_incertae_sedis_nov_ERR2221388.RAST.CDS.2913 | -
DAPDC: diaminopimelate decarboxylase | meso-2,6-Diaminoheptanedioate + H+ => CO2 + L-lysine | cytosol | 4.1.1.20 | Clostridiales_incertae_sedis_nov_ERR2221388.RAST.CDS.2915 | -
LYSDC: lysine decarboxylase | H+ + L-lysine => 1,5-Diaminopentane + CO2 | cytosol | 4.1.1.18 | Clostridiales_incertae_sedis_nov_ERR2221388.RAST.CDS.3604 | -
DHDPS: dihydrodipicolinate synthase | L-Aspartate 4-semialdehyde + Pyruvate => 2,3-Dihydrodipicolinate + 2 H2O + H+ | cytosol | 4.3.3.7 | Clostridiales_incertae_sedis_nov_ERR2221388.RAST.CDS.729 or (Clostridiales_incertae_sedis_nov_ERR2221388.RAST.CDS.3969 or Clostridiales_incertae_sedis_nov_ERR2221388.RAST.CDS.2912) | -
DHDPRy: dihydrodipicolinate reductase (NADPH) | 2,3-Dihydrodipicolinate + H+ + NADPH => NADP+ + 2,3,4,5-Tetrahydrodipicolinate | cytosol | 1.3.1.26 | Clostridiales_incertae_sedis_nov_ERR2221388.RAST.CDS.3430 or Clostridiales_incertae_sedis_nov_ERR2221388.RAST.CDS.2911 | -
THDPOR: 2,3,4,5-Tetrahydrodipicolinate:NAD+ oxidoreductase | NAD+ + 2,3,4,5-Tetrahydrodipicolinate <=> 2,3-Dihydrodipicolinate + H+ + NADH | cytosol | - | Clostridiales_incertae_sedis_nov_ERR2221388.RAST.CDS.3430 or Clostridiales_incertae_sedis_nov_ERR2221388.RAST.CDS.2911 | -
L2A6ODs: L-2-Amino-6-oxopimelate conversion to 2,3,4,5-Tetrahydrodipicolinate (spontaneous) | L-2-Amino-6-oxopimelate => H2O + H+ + 2,3,4,5-Tetrahydrodipicolinate | cytosol | - | - | -
SDPDS: succinyl-diaminopimelate desuccinylase | H2O + N-Succinyl-LL-2,6-diaminoheptanedioate => LL-2,6-Diaminoheptanedioate + Succinate | cytosol | 3.5.1.18 | Clostridiales_incertae_sedis_nov_ERR2221388.RAST.CDS.2811 | -

Genes: Clostridiales_incertae_sedis_nov_ERR2221388.RAST.CDS.2917, Clostridiales_incertae_sedis_nov_ERR2221388.RAST.CDS.3717, Clostridiales_incertae_sedis_nov_ERR2221388.RAST.CDS.2915, Clostridiales_incertae_sedis_nov_ERR2221388.RAST.CDS.2913, Clostridiales_incertae_sedis_nov_ERR2221388.RAST.CDS.3430, Clostridiales_incertae_sedis_nov_ERR2221388.RAST.CDS.2911, Clostridiales_incertae_sedis_nov_ERR2221388.RAST.CDS.729, Clostridiales_incertae_sedis_nov_ERR2221388.RAST.CDS.3969, Clostridiales_incertae_sedis_nov_ERR2221388.RAST.CDS.2912, Clostridiales_incertae_sedis_nov_ERR2221388.RAST.CDS.3604, Clostridiales_incertae_sedis_nov_ERR2221388.RAST.CDS.2811